# Lipid metabolism > lipid degradation > phospholipase activities > phospholipase A1 activities > phospholipase A1 (PA-PLA1)

Organism: Chara braunii
Source: MapMan bin assignment (PLAZA 5.0)

Genes assigned to this bin (1):
- CBR_g19663

Identifier: 5.7.2.1.2
Parent bin: Lipid metabolism > lipid degradation > phospholipase activities > phospholipase A1 activities
